Pathway: Betalain biosynthesis - Yersinia fenwicki NZRM 4767
KEGG pathway yfe00965
Organism: Yersinia fenwicki NZRM 4767
Genes are placed on KEGG's reference pathway by orthology. The organism may not use every step.
Only part of this genome's gene assignments is listed here.
Class: Metabolism > Biosynthesis of other secondary metabolites

[Reactions]
* 3,4-Dihydroxy-L-phenylalanine => 4,5-seco-Dopa. 3,4-Dihydroxy-L-phenylalanine + Oxygen <=> 4,5-seco-Dopa (R08836, EC 1.13.11.-). Catalysed by 4,5-DOPA dioxygenase extradiol: ygiD (ACF3VQ_02700).
